Organism: Mycobacterium florentinum. Proteins placed by automatic annotation (unreviewed entries).

Sub-pathway: IMP from hypoxanthine
Step 1 of 1: hypoxanthine phosphoribosyltransferase (EC 2.4.2.8). Genes: AWC05_26130 (A0A1X1U495)
  IMP + diphosphate = hypoxanthine + 5-phospho-alpha-D-ribose 1-diphosphate [RHEA:17973]
  GMP + diphosphate = guanine + 5-phospho-alpha-D-ribose 1-diphosphate [RHEA:25424]

Pathway: IMP biosynthesis via salvage pathway (purine metabolism) in Mycobacterium florentinum.
